Pentose phosphate pathway in Gluconobacter kanchanaburiensis NBRC 103587

Class: Carbohydrate degradation. Proteins placed by automatic annotation (unreviewed entries).

Sub-pathway: D-ribose 5-phosphate from D-ribulose 5-phosphate (non-oxidative stage)
Step 1 of 1: ribose-5-phosphate isomerase (EC 5.3.1.6). Genes: rpiA (GKA01_01050, A0A511B3B0)
  aldehydo-D-ribose 5-phosphate = D-ribulose 5-phosphate [RHEA:14657]

Sub-pathway: D-glyceraldehyde 3-phosphate and beta-D-fructose 6-phosphate from D-ribose 5-phosphate and D-xylulose 5-phosphate (non-oxidative stage)
Step 2 of 3: transaldolase (EC 2.2.1.2). Genes: tal (GKA01_01010, A0A511B395)
  D-sedoheptulose 7-phosphate + D-glyceraldehyde 3-phosphate = D-erythrose 4-phosphate + beta-D-fructose 6-phosphate [RHEA:17053]

Sub-pathway: D-ribulose 5-phosphate from D-glucose 6-phosphate (oxidative stage)
Step 1 of 3: glucose-6-phosphate dehydrogenase (NADP(+)) (EC 1.1.1.49); glucose-6-phosphate dehydrogenase [NAD(P)(+)] (EC 1.1.1.363). Genes: zwf (GKA01_25030, A0A511BA63)
  D-glucose 6-phosphate + NADP(+) = 6-phospho-D-glucono-1,5-lactone + NADPH + H(+) [RHEA:15841]
Step 2 of 3: 6-phosphogluconolactonase (EC 3.1.1.31). Genes: pgl (GKA01_01040, A0A511BAR3)
  6-phospho-D-glucono-1,5-lactone + H2O = 6-phospho-D-gluconate + H(+) [RHEA:12556]

Not placed at a step:
Other members. Genes: gnd (GKA01_01020, A0A511B386)
